A KEGG organism pathway
Organism: Aquitalea sp. USM4 (Prokaryotes > Bacteria > Betaproteobacteria > Aquitalea)
The steps and any description are KEGG's general ones. This genome's genes are matched to them by orthology.

## Reaction sequence 1
1. Carbamoyl phosphate + L-Ornithine => L-Citrulline. Carbamoyl phosphate + L-Ornithine <=> Orthophosphate + L-Citrulline (R01398, EC 2.1.3.3). Catalysed by ornithine carbamoyltransferase: DKK66_04195, DKK66_12670, argF (DKK66_19630).
2. L-Citrulline + L-Aspartate => N-(L-Arginino)succinate. ATP + L-Citrulline + L-Aspartate <=> AMP + Diphosphate + N-(L-Arginino)succinate (R01954, EC 6.3.4.5). Catalysed by argininosuccinate synthase: DKK66_19625.
3. N-(L-Arginino)succinate => L-Arginine + Fumarate. N-(L-Arginino)succinate <=> Fumarate + L-Arginine (R01086, EC 4.3.2.1). Catalysed by argininosuccinate lyase: argH (DKK66_06795).

## Reaction sequence 2 (genes listed for only part of it)
1. L-Glutamate => N-Acetyl-L-glutamate. Acetyl-CoA + L-Glutamate <=> CoA + N-Acetyl-L-glutamate (R00259, EC 2.3.1.1). Catalysed by glutamate N-acetyltransferase / amino-acid N-acetyltransferase: argJ (DKK66_05025); amino-acid N-acetyltransferase: DKK66_03650; N-acetylglutamate synthase: DKK66_18340.
2. N-Acetyl-L-glutamate => N-Acetyl-L-glutamate 5-phosphate. ATP + N-Acetyl-L-glutamate <=> ADP + N-Acetyl-L-glutamate 5-phosphate (R02649, EC 2.7.2.8). Catalysed by acetylglutamate kinase: argB (DKK66_04935).
3. N-Acetyl-L-glutamate 5-phosphate => N-Acetyl-L-glutamate 5-semialdehyde. N-Acetyl-L-glutamate 5-semialdehyde + Orthophosphate + NADP+ <=> N-Acetyl-L-glutamate 5-phosphate + NADPH + H+ (R03443, EC 1.2.1.38). Catalysed by N-acetyl-gamma-glutamyl-phosphate reductase: DKK66_10440.
4. N-Acetyl-L-glutamate 5-semialdehyde => N-Acetylornithine. Reaction R02283. No gene is listed for this step.
5. N-Acetylornithine + Carbamoyl phosphate => N-Acetyl-L-citrulline. Reaction R07245. No gene is listed for this step.
6. N-Acetyl-L-citrulline => L-Citrulline. N-Acetyl-L-citrulline + H2O <=> Acetate + L-Citrulline (R09107, EC 3.5.1.16). Catalysed by acetylornithine deacetylase: argE (DKK66_16350), argE (DKK66_19430).
7. L-Citrulline + L-Aspartate => N-(L-Arginino)succinate. Reaction R01954 (DKK66_19625), as in step 2 of reaction sequence 1.
8. N-(L-Arginino)succinate => L-Arginine + Fumarate. Reaction R01086 (argH), as in step 3 of reaction sequence 1.

## Reaction sequence 3 (genes listed for only part of it)
1. L-Glutamate => N-Acetyl-L-glutamate. Reaction R00259 (argJ, DKK66_03650, DKK66_18340), as in step 1 of reaction sequence 2.
2. N-Acetyl-L-glutamate => N-Acetyl-L-glutamate 5-phosphate. Reaction R02649 (argB), as in step 2 of reaction sequence 2.
3. N-Acetyl-L-glutamate 5-phosphate => N-Acetyl-L-glutamate 5-semialdehyde. Reaction R03443 (DKK66_10440), as in step 3 of reaction sequence 2.
4. N-Acetyl-L-glutamate 5-semialdehyde => N-Acetylornithine. Reaction R02283. No gene is listed for this step.
5. N-Acetylornithine => L-Ornithine. N-Acetylornithine + H2O <=> Acetate + L-Ornithine (R00669, EC 3.5.1.16). Catalysed by acetylornithine deacetylase: argE. Alternatively: N-Acetylornithine + L-Glutamate <=> L-Ornithine + N-Acetyl-L-glutamate (R02282, EC 2.3.1.35). Catalysed by glutamate N-acetyltransferase / amino-acid N-acetyltransferase: argJ.

## Reaction sequence 4 (genes listed for only part of it)
1. Ammonia => L-Glutamine. ATP + L-Glutamate + Ammonia <=> ADP + Orthophosphate + L-Glutamine (R00253, EC 6.3.1.2). Catalysed by glutamine synthetase: DKK66_06290, DKK66_11080, glnA (DKK66_11675), DKK66_17510, DKK66_19580.
2. L-Glutamine => Carbamoyl phosphate. 2 ATP + L-Glutamine + HCO3- + H2O <=> 2 ADP + Orthophosphate + L-Glutamate + Carbamoyl phosphate (R00575, EC 6.3.5.5). Catalysed by carbamoyl-phosphate synthase large subunit: carB (DKK66_04300); carbamoyl-phosphate synthase small subunit: DKK66_04310.
3. Carbamoyl phosphate => L-Citrulline. Reaction R01398 (DKK66_04195, DKK66_12670, argF), as in step 1 of reaction sequence 1.
4. L-Citrulline => N-(L-Arginino)succinate. Reaction R01954 (DKK66_19625), as in step 2 of reaction sequence 1.
5. N-(L-Arginino)succinate => L-Arginine. Reaction R01086 (argH), as in step 3 of reaction sequence 1.
6. L-Arginine => CO2 + Ammonia. Reaction R13308. No gene is listed for this step.

## Further reactions
- L-Glutamate <=> Ammonia. L-Glutamate + NAD+ + H2O <=> 2-Oxoglutarate + Ammonia + NADH + H+ (R00243, EC 1.4.1.2). Catalysed by glutamate dehydrogenase: DKK66_01040.
- Ammonia <=> Carbamoyl phosphate. ATP + Ammonia + HCO3- <=> ADP + Carbamoyl phosphate + H2O (R00150, EC 2.7.2.2). Catalysed by carbamate kinase: arcC (DKK66_04190), arcC (DKK66_12675).
- L-Glutamate <=> Ammonia. L-Glutamate + NADP+ + H2O <=> 2-Oxoglutarate + Ammonia + NADPH + H+ (R00248, EC 1.4.1.4). Catalysed by glutamate dehydrogenase (NADP+): DKK66_17150.
- L-Arginine <=> L-Citrulline. L-Arginine + H2O <=> L-Citrulline + Ammonia (R00552, EC 3.5.3.6). Catalysed by arginine deiminase: DKK66_04200, DKK66_12665.
- L-Glutamine => Ammonia. L-Glutamine + H2O <=> L-Glutamate + Ammonia (R00256, EC 3.5.1.2, 6.3.5.5). Catalysed by glutaminase: DKK66_07085; carbamoyl-phosphate synthase large subunit: carB; carbamoyl-phosphate synthase small subunit: DKK66_04310.
- Urea => Ammonia + HCO3-. Urea + 2 H2O <=> HCO3- + 2 Ammonia (R13420, EC 3.5.1.5). Catalysed by urease subunit alpha: ureC (DKK66_00360); urease subunit beta: DKK66_00365; urease subunit gamma: DKK66_00370.
- 2-Oxoglutarate => L-Glutamate. L-Alanine + 2-Oxoglutarate <=> Pyruvate + L-Glutamate (R00258, EC 2.6.1.2). Catalysed by alanine-synthesizing transaminase: DKK66_03895.

## Compounds on the reference map, across all species
CO2; Ammonia; L-Glutamate; 2-Oxoglutarate; L-Aspartate; L-Arginine; L-Glutamine; L-Ornithine; Urea; Fumarate; Carbamoyl phosphate; L-Citrulline; N-Acetylornithine; N-Acetyl-L-glutamate; Urea-1-carboxylate; N-Acetyl-L-glutamate 5-semialdehyde; N-(L-Arginino)succinate; N-Acetyl-L-glutamate 5-phosphate; N-Acetyl-L-citrulline; LysW-L-glutamate; LysW-L-glutamyl 5-phosphate; LysW-L-glutamate 5-semialdehyde; LysW-L-ornithine

The pathway described above: Arginine biosynthesis - Aquitalea sp. USM4
KEGG pathway aqs00220
Class: Metabolism > Amino acid metabolism

## Modules complete in this genome
- Arginine biosynthesis, ornithine => arginine (M00844)

## Related pathways
- Citrate cycle (TCA cycle); Pyrimidine metabolism; Alanine, aspartate and glutamate metabolism; Arginine and proline metabolism; D-Amino acid metabolism; Nitrogen metabolism
